# Apoptosis - fly - Rhinopithecus roxellana (golden snub-nosed monkey)
KEGG pathway rro04214
Organism: Rhinopithecus roxellana (golden snub-nosed monkey) (Eukaryotes > Animals > Mammals > Primates)
The steps and any description are KEGG's general ones. This genome's genes are matched to them by orthology.
Class: Cellular Processes > Cell growth and death

## Interactions and regulation (reference wiring, genes placed by orthology)
  ELF2/ELF4/ELF1 induces expression of CASP7.
  PRDX2/PRDX4 inhibits XIAP.
  XIAP inhibits CASP7 and TRAF4.
  CASP7 inhibits LMNB1/LMNB2, EIF5 and PARP1.
  TRAF4 activates MAP3K5.
  MAP3K5 indirectly activates MAPK10/MAPK9/MAPK8.
  MAPK10/MAPK9/MAPK8 activates JUN by phosphorylation.
  JUN induces expression of DUSP10.
  DUSP10 inhibits MAPK10/MAPK9/MAPK8.
  EIF2AK3 activates ATF4.
  ATF4 inhibits and represses expression of XIAP.
  HTRA2 inhibits XIAP.
  CASP8 activates CASP7.
  EGFR activates KRAS.
  KRAS activates BRAF.
  BRAF activates MAPK1/MAPK3.
  The complex of STK3 + SAV1 + LATS2/LATS1 inhibits and represses expression of XIAP.
  ATM activates TP63.
  ATR activates TP63.
  TRAF6 activates the complex of TAB2/115899261 [MAP3K7IP2] + MAP3K7.
  MAP3K7 activates MAP2K7 by phosphorylation.
  MAP2K7 activates MAPK10/MAPK9/MAPK8 by phosphorylation.

## Genes
  APAF1 (104656342): apoptotic protease-activating factor 1 isoform X1 [K02084]
  BOK (104673078): bcl-2-related ovarian killer protein [K02561]
  TRAF6 (104658364): LOW QUALITY PROTEIN: TNF receptor-associated factor 6 [K03175; EC 2.3.2.27]
  EIF5 (104654424): eukaryotic translation initiation factor 5 [K03262]
  PRDX2 (104661090): peroxiredoxin-2 [K03386; EC 1.11.1.24]
  PRDX4 (104670756): peroxiredoxin-4 isoform X1 [K03386; EC 1.11.1.24]
  EGFR (104675886): LOW QUALITY PROTEIN: epidermal growth factor receptor [K04361; EC 2.7.10.1]
  BRAF (104659700): serine/threonine-protein kinase B-raf isoform X2 [K04365; EC 2.7.11.1]
  MAPK1 (104676897): mitogen-activated protein kinase 1 [K04371; EC 2.7.11.24]
  MAPK3 (104681150): LOW QUALITY PROTEIN: mitogen-activated protein kinase 3 [K04371; EC 2.7.11.24]
  ATF4 (104682563): cyclic AMP-dependent transcription factor ATF-4 [K04374]
  CASP7 (104662231): caspase-7 isoform X1 [K04397; EC 3.4.22.60]
  CASP8 (104671864): caspase-8 isoform X1 [K04398; EC 3.4.22.61]
  TAB2 (104676257): TGF-beta-activated kinase 1 and MAP3K7-binding protein 2 [K04404]
  115899261: TAK1-binding protein 2 [K04404]
  STK3 (104679882): serine/threonine-protein kinase 3 [K04412]
  MAP3K5 (104675014): mitogen-activated protein kinase kinase kinase 5 isoform X2 [K04426; EC 2.7.11.25]
  MAP3K7 (104657888): mitogen-activated protein kinase kinase kinase 7 isoform X1 [K04427; EC 2.7.11.25]
  MAP2K7 (104679497): dual specificity mitogen-activated protein kinase kinase 7 isoform X1 [K04431; EC 2.7.12.2]
  MAPK10 (104668007): mitogen-activated protein kinase 10 isoform X1 [K04440; EC 2.7.11.24]
  MAPK9 (104676194): mitogen-activated protein kinase 9 isoform X1 [K04440; EC 2.7.11.24]
  MAPK8 (104678447): mitogen-activated protein kinase 8 isoform X1 [K04440; EC 2.7.11.24]
  JUN (104664278): transcription factor AP-1 [K04448]
  XIAP (104655196): E3 ubiquitin-protein ligase XIAP [K04725; EC 2.3.2.27]
  AIFM1 (104655379): apoptosis-inducing factor 1 [K04727; EC 1.-.-.-]
  ATM (104660482): serine-protein kinase ATM isoform X1 [K04728; EC 2.7.11.1]
  TSPO (104668190): translocator protein [K05770]
  TSPO2 (104682924): translocator protein 2 [K05770]
  MFN2 (104668934): mitofusin-2 isoform X1 [K06030; EC 3.6.5.-]
  ATR (104682194): serine/threonine-protein kinase ATR isoform X1 [K06640; EC 2.7.11.1]
  LMNB1 (104654560): lamin-B1 [K07611]
  LMNB2 (104671383): lamin-B2 [K07611]
  KRAS (104670041): GTPase KRas isoform X1 [K07827]
  RHOT1 (104669335): mitochondrial Rho GTPase 1 isoform X5 [K07870; EC 3.6.5.-]
  HTRA2 (104674825): serine protease HTRA2, mitochondrial isoform X1 [K08669; EC 3.4.21.108]
  104661761: cytochrome c [K08738]
  104672188: cytochrome c [K08738]
  104679886: cytochrome c [K08738]
  104681924: cytochrome c [K08738]
  115893266: cytochrome c [K08738]
  115893541: cytochrome c [K08738]
  115894533: cytochrome c [K08738]
  115898126: cytochrome c [K08738]
  115899152: cytochrome c [K08738]
  LATS2 (104660777): serine/threonine-protein kinase LATS2 isoform X1 [K08791; EC 2.7.11.1]
  LATS1 (104676265): serine/threonine-protein kinase LATS1 isoform X1 [K08791; EC 2.7.11.1]
  EIF2AK3 (104674177): eukaryotic translation initiation factor 2-alpha kinase 3 isoform X1 [K08860; EC 2.7.11.1]
  ELF2 (104654343): ETS-related transcription factor Elf-2 isoform X1 [K09428]
  ELF4 (104655377): ETS-related transcription factor Elf-4 isoform X1 [K09428]
  ELF1 (104671102): ETS-related transcription factor Elf-1 isoform X1 [K09428]
  TRAF4 (104674107): TNF receptor-associated factor 4 [K09848]
  TP63 (104680053): tumor protein 63 isoform X4 [K10149]
  BIRC6 (104669445): baculoviral IAP repeat-containing protein 6 isoform X8 [K10586; EC 2.3.2.23]
  SAV1 (104682745): scaffold protein salvador [K16686]
  DNM1L (104668324): dynamin-1-like protein isoform X1 [K17065; EC 3.6.5.5]
  DUSP10 (104664241): dual specificity protein phosphatase 10 [K20216; EC 3.1.3.16, 3.1.3.48]
  PARP1 (104677055): poly [ADP-ribose] polymerase 1 [K24070; EC 2.4.2.30]
